Propanoate degradation in Mycobacterium seoulense

Class: Organic acid metabolism. Proteins placed by automatic annotation (unreviewed entries).

Member: aconitate hydratase (EC 4.2.1.3); 2-methylisocitrate dehydratase (EC 4.2.1.99). Genes: acn (MSEO_09260, A0A7I7NUS5)
  citrate = D-threo-isocitrate [RHEA:10336]
  (2S,3R)-3-hydroxybutane-1,2,3-tricarboxylate = 2-methyl-cis-aconitate + H2O [RHEA:17941]
Member: 2-methylisocitrate dehydratase (EC 4.2.1.99). Genes: leuC_1 (MSEO_03960, A0A7I7NTB3)
  (2S,3R)-3-hydroxybutane-1,2,3-tricarboxylate = 2-methyl-cis-aconitate + H2O [RHEA:17941]
